One subsystem of EMBL GEMs Aquimarina longa SW024, a genome-scale metabolic model of Aquimarina longa SW024: 6 reactions and 10 genes.
The model file names no subsystems; reactions are grouped by the subsystem or pathway that their identifiers have in BiGG, VMH, KEGG or MetaCyc, so a group may be only a fragment of its pathway.

1. Glutaminase, EC 6.3.5.5
   L-Glutamine + H2O → L-Glutamate + Ammonium  (periplasm)
   Genes: WP_062054243.1 or WP_062056683.1

2. Glutamine synthetase, EC 6.3.1.2
   ATP + L-Glutamate + Ammonium → ADP + L-Glutamine + H+ + Phosphate  (cytosol)
   Genes: WP_062060046.1 or WP_062060048.1

3. Glutaminase, EC 6.3.5.5
   L-Glutamine + H2O → L-Glutamate + Ammonium  (cytosol)
   Genes: WP_062053043.1 or WP_062054243.1 or WP_062060377.1

4. Glutamate dehydrogenase  NAD, EC 1.4.1.4
   L-Glutamate + H2O + NAD+ → 2-Oxoglutarate + H+ + NADH + Ammonium  (cytosol)
   Genes: WP_062057113.1 or WP_062062261.1

5. Glutamate dehydrogenase (NADP), EC 1.4.1.4
   L-Glutamate + H2O + NADP+ ⇌ 2-Oxoglutarate + H+ + NADPH + Ammonium  (cytosol)
   Genes: WP_062057113.1

6. Glutamate synthase (NADPH), EC 1.4.1.13
   2-Oxoglutarate + L-Glutamine + H+ + NADPH → 2 L-Glutamate + NADP+  (cytosol)
   Genes: WP_062054757.1 and WP_062054759.1

Genes: WP_062060046.1, WP_062060048.1, WP_062057113.1, WP_062062261.1, WP_062053043.1, WP_062054243.1, WP_062060377.1, WP_062056683.1, WP_062054757.1, WP_062054759.1

Subsystem: Glutamate metabolism